Transport, periplasmatic in Anaerobaculum hydrogeniformans OS1 ATCC BAA 1850 (part 2 of 2)
Subsystem of AGORA2 Anaerobaculum hydrogeniformans OS1 ATCC BAA 1850, a genome-scale metabolic model of Anaerobaculum hydrogeniformans OS1 ATCC BAA 1850, version 2.01. It holds 236 reactions.

reaction | equation | compartment | EC | gene rule | PMID
GLYCYSabcpp: Gly-Cys ABC transporter, periplasmatic | ATP [cytosol] + Gly-Cys [periplasm] + Water [cytosol] -> ADP [cytosol] + Gly-Cys [cytosol] + proton [cytosol] + hydrogenphosphate [cytosol] | several | - | - | -
GLYGLNtex: Glycyl-L-glutamine diffusion extracellular to periplasm | Glycyl-L-glutamine [extracellular space] <-> Glycyl-L-glutamine [periplasm] | several | - | - | -
GLYGLNabcpp: Glycyl-L-glutamine transport via ABC system, periplasmatic | ATP [cytosol] + Glycyl-L-glutamine [periplasm] + Water [cytosol] -> ADP [cytosol] + Glycyl-L-glutamine [cytosol] + proton [cytosol] + hydrogenphosphate [cytosol] | several | - | - | -
GLYGLUtex: Glycyl-L-glutamate diffusion extracellular to periplasm | Glycyl-L-glutamate [extracellular space] <-> Glycyl-L-glutamate [periplasm] | several | - | - | -
GLYGLUabcpp: Glycyl-L-glutamate transport via ABC system, periplasmatic | ATP [cytosol] + Glycyl-L-glutamate [periplasm] + Water [cytosol] -> ADP [cytosol] + Glycyl-L-glutamate [cytosol] + proton [cytosol] + hydrogenphosphate [cytosol] | several | - | - | -
GLYLEUtex: Glycylleucine diffusion extracellular to periplasm | Glycylleucine [extracellular space] <-> Glycylleucine [periplasm] | several | - | - | -
GLYLEUPEPT1tcpp: Transport of Glycylleucine by the Apical Pept1 Amino Acid Transporters, periplasmatic | Glycylleucine [periplasm] + proton [periplasm] -> Glycylleucine [cytosol] + proton [cytosol] | several | - | - | -
GLYMETtex: Glycyl-L-methionine diffusion extracellular to periplasm | Glycyl-L-methionine [extracellular space] <-> Glycyl-L-methionine [periplasm] | several | - | - | -
GLYMETabcpp: Glycyl-L-methionine transport via ABC system, periplasmatic | ATP [cytosol] + Glycyl-L-methionine [periplasm] + Water [cytosol] -> ADP [cytosol] + Glycyl-L-methionine [cytosol] + proton [cytosol] + hydrogenphosphate [cytosol] | several | - | - | -
GLYPHEtex: Glycylphenylalanine diffusion extracellular to periplasm | Glycylphenylalanine [extracellular space] <-> Glycylphenylalanine [periplasm] | several | - | - | -
GLYPHEabcpp: Glycyl-L-phenylalanine transport via ABC system, periplasmatic | ATP [cytosol] + Glycylphenylalanine [periplasm] + Water [cytosol] -> ADP [cytosol] + Glycylphenylalanine [cytosol] + proton [cytosol] + hydrogenphosphate [cytosol] | several | - | - | -
GLYPROtex: Glycylproline diffusion extracellular to periplasm | Glycylproline [extracellular space] <-> Glycylproline [periplasm] | several | - | - | -
GLYPROabcpp: Glycyl-L-proline transport via ABC system, periplasmatic | ATP [cytosol] + Glycylproline [periplasm] + Water [cytosol] -> ADP [cytosol] + Glycylproline [cytosol] + proton [cytosol] + hydrogenphosphate [cytosol] | several | - | - | -
GLYTYRtex: Glycyl-L-tyrosine diffusion extracellular to periplasm | Glycyl-L-tyrosine [extracellular space] <-> Glycyl-L-tyrosine [periplasm] | several | - | - | -
GLYTYRabcpp: Glycyl-L-tyrosine transport via ABC system, periplasmatic | ATP [cytosol] + Glycyl-L-tyrosine [periplasm] + Water [cytosol] -> ADP [cytosol] + Glycyl-L-tyrosine [cytosol] + proton [cytosol] + hydrogenphosphate [cytosol] | several | - | - | -
GLYtex: Glycine diffusion extracellular to periplasm | Glycine [extracellular space] <-> Glycine [periplasm] | several | - | - | -
GLYt4rpp: glycine reversible transport via sodium symport, periplasmatic | Glycine [periplasm] + Sodium [periplasm] <-> Glycine [cytosol] + Sodium [cytosol] | several | - | - | -
H2Otex: Water diffusion extracellular to periplasm | Water [extracellular space] <-> Water [periplasm] | several | - | - | -
H2Otpp: H2O Transport via Diffusion, periplasmatic | Water [periplasm] <-> Water [cytosol] | several | - | - | -
H2Stex: Hydrogen sulfide diffusion extracellular to periplasm | Hydrogen sulfide [extracellular space] <-> Hydrogen sulfide [periplasm] | several | - | - | -
H2Stpp: h2s transport (diffusion), periplasmatic | Hydrogen sulfide [periplasm] <-> Hydrogen sulfide [cytosol] | several | - | - | -
H2tdpp: hydrogen transport, periplasmatic | Hydrogen [cytosol] <-> Hydrogen [periplasm] | several | - | - | -
H2tex: Hydrogen diffusion extracellular to periplasm | Hydrogen [extracellular space] <-> Hydrogen [periplasm] | several | - | - | -
HG2abcpp: Mercury (Hg+2) ABC transporter, periplasmatic | ATP [cytosol] + Water [cytosol] + Hg2+ [cytosol] -> ADP [cytosol] + proton [cytosol] + Hg2+ [periplasm] + hydrogenphosphate [cytosol] | several | - | - | -
HG2tex: Hg2+ diffusion extracellular to periplasm | Hg2+ [extracellular space] <-> Hg2+ [periplasm] | several | - | - | -
HIS_Ltex: L-histidine diffusion extracellular to periplasm | L-histidine [extracellular space] <-> L-histidine [periplasm] | several | - | - | -
HISt2rpp: L-histidine reversible transport via proton symport, periplasmatic | proton [periplasm] + L-histidine [periplasm] <-> proton [cytosol] + L-histidine [cytosol] | several | - | - | -
HXANtex: Hypoxanthine diffusion extracellular to periplasm | Hypoxanthine [extracellular space] <-> Hypoxanthine [periplasm] | several | - | - | -
HYXNtpp: Hypoxanthine Transport, periplasmatic | Hypoxanthine [periplasm] <-> Hypoxanthine [cytosol] | several | - | - | -
Htex: proton diffusion extracellular to periplasm | proton [extracellular space] <-> proton [periplasm] | several | - | - | -
ILE_Ltex: L-isoleucine diffusion extracellular to periplasm | L-isoleucine [extracellular space] <-> L-isoleucine [periplasm] | several | - | - | -
ILEabcpp: L-isoleucine transport via ABC system, periplasmatic | ATP [cytosol] + Water [cytosol] + L-isoleucine [periplasm] -> ADP [cytosol] + proton [cytosol] + L-isoleucine [cytosol] + hydrogenphosphate [cytosol] | several | - | - | -
ILEt2rpp: L-isoleucine reversible transport via proton symport, periplasmatic | proton [periplasm] + L-isoleucine [periplasm] <-> proton [cytosol] + L-isoleucine [cytosol] | several | - | - | -
ILEt4pp: Transport of L-Isoleucine  via Sodium Symport, periplasmatic | L-isoleucine [periplasm] + Sodium [periplasm] -> L-isoleucine [cytosol] + Sodium [cytosol] | several | - | - | -
INULINtex: Chicory inulin, 30 monosaccharide units (29 fru, 1 glc) on average diffusion extracellular to periplasm | Chicory inulin [extracellular space] <-> Chicory inulin [periplasm] | several | - | - | -
INULINabcpp: Inulin import through ABC transport system, periplasmatic | ATP [cytosol] + Water [cytosol] + Chicory inulin [periplasm] -> ADP [cytosol] + proton [cytosol] + Chicory inulin [cytosol] + hydrogenphosphate [cytosol] | several | - | - | -
Ktex: potassium diffusion extracellular to periplasm | potassium [extracellular space] <-> potassium [periplasm] | several | - | - | -
Kt1rpp: potassium transport via uniport reversible (facilitated diffusion), periplasmatic | potassium [periplasm] <-> potassium [cytosol] | several | - | - | -
Kt3pp: potassium proton antiporter irreversible, periplasmatic | proton [periplasm] + potassium [cytosol] -> proton [cytosol] + potassium [periplasm] | several | - | - | -
LEU_Ltex: L-leucine diffusion extracellular to periplasm | L-leucine [extracellular space] <-> L-leucine [periplasm] | several | - | - | -
LEUabcpp: L-leucine transport via ABC system, periplasmatic | ATP [cytosol] + Water [cytosol] + L-leucine [periplasm] -> ADP [cytosol] + proton [cytosol] + L-leucine [cytosol] + hydrogenphosphate [cytosol] | several | - | - | -
LEUt2rpp: L-leucine reversible transport via proton symport, periplasmatic | proton [periplasm] + L-leucine [periplasm] <-> proton [cytosol] + L-leucine [cytosol] | several | - | - | -
LEUt4pp: Transport of L-Leucine via Sodium Symport, periplasmatic | L-leucine [periplasm] + Sodium [periplasm] -> L-leucine [cytosol] + Sodium [cytosol] | several | - | - | -
MALTtex: Maltose diffusion extracellular to periplasm | Maltose [extracellular space] <-> Maltose [periplasm] | several | - | - | -
MALTabcpp: maltose transport via ABC system, periplasmatic | ATP [cytosol] + Water [cytosol] + Maltose [periplasm] -> ADP [cytosol] + proton [cytosol] + Maltose [cytosol] + hydrogenphosphate [cytosol] | several | 3.6.3.19 | - | -
MANtex: D-Mannose diffusion extracellular to periplasm | D-Mannose [extracellular space] <-> D-Mannose [periplasm] | several | - | - | -
MANabcpp: mannose transport via ABC transporter, periplasmatic | ATP [cytosol] + Water [cytosol] + D-Mannose [periplasm] -> ADP [cytosol] + proton [cytosol] + D-Mannose [cytosol] + hydrogenphosphate [cytosol] | several | - | - | -
METALAtex: L-methionyl-L-alanine diffusion extracellular to periplasm | L-methionyl-L-alanine [extracellular space] <-> L-methionyl-L-alanine [periplasm] | several | - | - | -
METALAabcpp: L-methionyl-L-alanine transport via ABC system, periplasmatic | ATP [cytosol] + Water [cytosol] + L-methionyl-L-alanine [periplasm] -> ADP [cytosol] + proton [cytosol] + L-methionyl-L-alanine [cytosol] + hydrogenphosphate [cytosol] | several | - | - | -
MET_Ltex: L-methionine diffusion extracellular to periplasm | L-methionine [extracellular space] <-> L-methionine [periplasm] | several | - | - | -
METt2rpp: L-methionine reversible transport via proton symport, periplasmatic | proton [periplasm] + L-methionine [periplasm] <-> proton [cytosol] + L-methionine [cytosol] | several | - | - | -
MG2tex: magnesium diffusion extracellular to periplasm | magnesium [extracellular space] <-> magnesium [periplasm] | several | - | - | -
MG2abcpp: magnesium transport via ABC system, periplasmatic | ATP [cytosol] + Water [cytosol] + magnesium [periplasm] -> ADP [cytosol] + proton [cytosol] + magnesium [cytosol] + hydrogenphosphate [cytosol] | several | - | - | -
MGt5pp: magnesium transport in/out via permease (no H+), periplasmatic | magnesium [cytosol] <-> magnesium [periplasm] | several | - | - | -
MN2tex: Mn2+ diffusion extracellular to periplasm | Mn2+ [extracellular space] <-> Mn2+ [periplasm] | several | - | - | -
MNabcpp: manganese transport via ABC system, periplasmatic | ATP [cytosol] + Water [cytosol] + Mn2+ [periplasm] -> ADP [cytosol] + proton [cytosol] + Mn2+ [cytosol] + hydrogenphosphate [cytosol] | several | - | - | -
NA1tex: Sodium diffusion extracellular to periplasm | Sodium [extracellular space] <-> Sodium [periplasm] | several | - | - | -
NAt3_1pp: Sodium Proton Antiporter (H:Na Is 1:1), periplasmatic | proton [periplasm] + Sodium [cytosol] <-> proton [cytosol] + Sodium [periplasm] | several | - | - | -
NCHLPHNCLtex: Nitrosochloramphenicol diffusion extracellular to periplasm | Nitrosochloramphenicol [extracellular space] <-> Nitrosochloramphenicol [periplasm] | several | - | - | -
tNCAPpp: Nitrosochloramphenicol transport, reversible, hypothetical reaction, periplasmatic | Nitrosochloramphenicol [periplasm] <-> Nitrosochloramphenicol [cytosol] | several | - | - | -
NH4tbpp: Transport of Ammonium ion, periplasmatic | Ammonium [periplasm] <-> Ammonium [cytosol] | several | - | - | -
NH4tex: Ammonium diffusion extracellular to periplasm | Ammonium [extracellular space] <-> Ammonium [periplasm] | several | - | - | -
NMNtex: NMN diffusion extracellular to periplasm | NMN [extracellular space] <-> NMN [periplasm] | several | - | - | -
NMNt7pp: NMN transport via NMN glycohydrolase, periplasmatic | Water [cytosol] + NMN [periplasm] -> proton [cytosol] + Nicotinamide [cytosol] + alpha-D-Ribose 5-phosphate [cytosol] | several | 3.2.2.14 | - | -
NZPtex: Nitrazepam, Benzalin, Neozepam diffusion extracellular to periplasm | Nitrazepam, Benzalin, Neozepam [extracellular space] <-> Nitrazepam, Benzalin, Neozepam [periplasm] | several | - | - | -
tNZPpp: Nitrazepam transport, reversible, hypothetical reaction, periplasmatic | Nitrazepam, Benzalin, Neozepam [periplasm] <-> Nitrazepam, Benzalin, Neozepam [cytosol] | several | - | - | -
O2tex: O2 diffusion extracellular to periplasm | O2 [extracellular space] <-> O2 [periplasm] | several | - | - | -
O2tpp: O2 Transport (Diffusion), periplasmatic | O2 [periplasm] <-> O2 [cytosol] | several | - | - | -
PBtex: Lead diffusion extracellular to periplasm | Lead [extracellular space] <-> Lead [periplasm] | several | - | - | -
PBtpp: Lead (Pb+2) ABC transporter, periplasmatic | ATP [cytosol] + Water [cytosol] + Lead [cytosol] -> ADP [cytosol] + proton [cytosol] + Lead [periplasm] + hydrogenphosphate [cytosol] | several | - | - | -
PHE_Ltex: L-phenylalanine diffusion extracellular to periplasm | L-phenylalanine [extracellular space] <-> L-phenylalanine [periplasm] | several | - | - | -
PHEt2rpp: L-phenylalanine reversible transport via proton symport, periplasmatic | proton [periplasm] + L-phenylalanine [periplasm] <-> proton [cytosol] + L-phenylalanine [cytosol] | several | - | - | -
PHPYRtex: keto-phenylpyruvate diffusion extracellular to periplasm | keto-phenylpyruvate [extracellular space] <-> keto-phenylpyruvate [periplasm] | several | - | - | -
PHPYRt2rpp: Phenylpyruvate transport in via proton symport reversible, periplasmatic | proton [periplasm] + keto-phenylpyruvate [periplasm] <-> proton [cytosol] + keto-phenylpyruvate [cytosol] | several | - | - | -
PIabcpp: phosphate transport via ABC system, periplasmatic | ATP [cytosol] + Water [cytosol] + hydrogenphosphate [periplasm] -> ADP [cytosol] + proton [cytosol] + 2 hydrogenphosphate [cytosol] | several | - | - | -
PIt7irpp: PIt7ir, periplasmatic | 3 Sodium [periplasm] + hydrogenphosphate [periplasm] -> 3 Sodium [cytosol] + hydrogenphosphate [cytosol] | several | - | - | -
PItex: hydrogenphosphate diffusion extracellular to periplasm | hydrogenphosphate [extracellular space] <-> hydrogenphosphate [periplasm] | several | - | - | -
PNTO_Rtex: (R)-Pantothenate diffusion extracellular to periplasm | (R)-Pantothenate [extracellular space] <-> (R)-Pantothenate [periplasm] | several | - | - | -
PNTOt4pp: Pantothenate sodium symporter, periplasmatic | Sodium [periplasm] + (R)-Pantothenate [periplasm] -> Sodium [cytosol] + (R)-Pantothenate [cytosol] | several | - | - | -
PPAt2rpp: Propionate transport via proton symport reversible, periplasmatic | proton [cytosol] + Propionate [cytosol] <-> proton [periplasm] + Propionate [periplasm] | several | - | - | -
PPAtex: propionate diffusion extracellular to periplasm | Propionate [extracellular space] <-> Propionate [periplasm] | several | - | - | -
PRO_Ltex: L-proline diffusion extracellular to periplasm | L-proline [extracellular space] <-> L-proline [periplasm] | several | - | - | -
PROabcpp: L-proline transport via ABC system, periplasmatic | ATP [cytosol] + Water [cytosol] + L-proline [periplasm] -> ADP [cytosol] + proton [cytosol] + hydrogenphosphate [cytosol] + L-proline [cytosol] | several | - | - | -
PYDXNtex: Pyridoxine diffusion extracellular to periplasm | Pyridoxine [extracellular space] <-> Pyridoxine [periplasm] | several | - | - | -
PYDXNabcpp: Pyridoxine transport via ECF transporter, periplasmatic | ATP [cytosol] + Water [cytosol] + Pyridoxine [periplasm] -> ADP [cytosol] + proton [cytosol] + hydrogenphosphate [cytosol] + Pyridoxine [cytosol] | several | - | - | -
R406tepp: beta-glucuronidase reaction product export R406, periplasmatic | R406 [cytosol] -> R406 [periplasm] | several | - | - | -
R406tex: R406 diffusion extracellular to periplasm | R406 [extracellular space] <-> R406 [periplasm] | several | - | - | -
R788tex: R788 (Fostamatinib) diffusion extracellular to periplasm | R788 (Fostamatinib) [extracellular space] <-> R788 (Fostamatinib) [periplasm] | several | - | - | -
R788t2pp: R788 (Fostamatinib) transport in via proton symport, periplasmatic | proton [periplasm] + R788 (Fostamatinib) [periplasm] -> proton [cytosol] + R788 (Fostamatinib) [cytosol] | several | - | - | -
RIBFLVtex: Riboflavin diffusion extracellular to periplasm | Riboflavin [extracellular space] <-> Riboflavin [periplasm] | several | - | - | -
RIBFLVt2rpp: riboflavin transport in via proton symport reversible, periplasmatic | proton [periplasm] + Riboflavin [periplasm] <-> proton [cytosol] + Riboflavin [cytosol] | several | - | - | -
RIB_Dtex: D-ribose diffusion extracellular to periplasm | D-ribose [extracellular space] <-> D-ribose [periplasm] | several | - | - | -
RIBabcpp: D-ribose transport via ABC system, periplasmatic | ATP [cytosol] + Water [cytosol] + D-ribose [periplasm] -> ADP [cytosol] + proton [cytosol] + hydrogenphosphate [cytosol] + D-ribose [cytosol] | several | 3.6.3.17 | - | -
RIBABCtepp: D-ribose transport out via ABC system, periplasmatic | ATP [cytosol] + Water [cytosol] + D-ribose [cytosol] -> ADP [cytosol] + proton [cytosol] + hydrogenphosphate [cytosol] + D-ribose [periplasm] | several | - | - | -
SER_Ltex: L-serine diffusion extracellular to periplasm | L-serine [extracellular space] <-> L-serine [periplasm] | several | - | - | -
SERt2rpp: L-serine reversible transport via proton symport, periplasmatic | proton [periplasm] + L-serine [periplasm] <-> proton [cytosol] + L-serine [cytosol] | several | - | - | -
SO4tex: sulfate diffusion extracellular to periplasm | sulfate [extracellular space] <-> sulfate [periplasm] | several | - | - | -
SO4t2pp: sulfate transport in via proton symport, periplasmatic | proton [periplasm] + sulfate [periplasm] <-> proton [cytosol] + sulfate [cytosol] | several | - | - | -
SUCCtex: Succinate diffusion extracellular to periplasm | Succinate [extracellular space] <-> Succinate [periplasm] | several | - | - | -
SUCCt2rpp: succinate transport via proton symport, periplasmatic | proton [periplasm] + Succinate [periplasm] <-> proton [cytosol] + Succinate [cytosol] | several | - | - | -
THMtex: Thiamin diffusion extracellular to periplasm | Thiamin [extracellular space] <-> Thiamin [periplasm] | several | - | - | -
THMabcpp: thiamine transport via ABC system, periplasmatic | ATP [cytosol] + Water [cytosol] + Thiamin [periplasm] -> ADP [cytosol] + proton [cytosol] + hydrogenphosphate [cytosol] + Thiamin [cytosol] | several | - | - | -
THMt3pp: Thiamine Transport in via Proton Antiport, periplasmatic | proton [cytosol] + Thiamin [periplasm] <-> proton [periplasm] + Thiamin [cytosol] | several | - | - | -
THR_Ltex: L-threonine diffusion extracellular to periplasm | L-threonine [extracellular space] <-> L-threonine [periplasm] | several | - | - | -
THRt2rpp: L-threonine reversible transport via proton symport, periplasmatic | proton [periplasm] + L-threonine [periplasm] <-> proton [cytosol] + L-threonine [cytosol] | several | - | - | -
THYMDtex: Thymidine diffusion extracellular to periplasm | Thymidine [extracellular space] <-> Thymidine [periplasm] | several | - | - | -
THMDt2rpp: Thymidine Transport in via Proton Symport Reversible, periplasmatic | proton [periplasm] + Thymidine [periplasm] <-> proton [cytosol] + Thymidine [cytosol] | several | - | - | -
TTDCAtex: tetradecanoate (n-C14:0) diffusion extracellular to periplasm | tetradecanoate (n-C14:0) [extracellular space] <-> tetradecanoate (n-C14:0) [periplasm] | several | - | - | -
TTDCAtrpp: Tetradecanoate (Transport), periplasmatic | tetradecanoate (n-C14:0) [periplasm] <-> tetradecanoate (n-C14:0) [cytosol] | several | - | - | -
URAtex: uracil diffusion extracellular to periplasm | uracil [extracellular space] <-> uracil [periplasm] | several | - | - | -
URAt2pp: uracil transport in via proton symport, periplasmatic | proton [periplasm] + uracil [periplasm] -> proton [cytosol] + uracil [cytosol] | several | - | - | -
VAL_Ltex: L-valine diffusion extracellular to periplasm | L-valine [extracellular space] <-> L-valine [periplasm] | several | - | - | -
VALabcpp: L-valine transport via ABC system, periplasmatic | ATP [cytosol] + Water [cytosol] + L-valine [periplasm] -> ADP [cytosol] + proton [cytosol] + hydrogenphosphate [cytosol] + L-valine [cytosol] | several | - | - | -
VALt2rpp: L-valine reversible transport via proton symport, periplasmatic | proton [periplasm] + L-valine [periplasm] <-> proton [cytosol] + L-valine [cytosol] | several | - | - | -
VALt4pp: L-Valine Transport in via Sodium Symport, periplasmatic | Sodium [periplasm] + L-valine [periplasm] -> Sodium [cytosol] + L-valine [cytosol] | several | - | - | -
XANtex: Xanthine diffusion extracellular to periplasm | Xanthine [extracellular space] <-> Xanthine [periplasm] | several | - | - | -
XANt2pp: xanthine transport in via proton symport, periplasmatic | proton [periplasm] + Xanthine [periplasm] -> proton [cytosol] + Xanthine [cytosol] | several | - | - | -
ZN2tex: Zinc diffusion extracellular to periplasm | Zinc [extracellular space] <-> Zinc [periplasm] | several | - | - | -
ZNabcpp: zinc transport via ABC system, periplasmatic | ATP [cytosol] + Water [cytosol] + Zinc [periplasm] -> ADP [cytosol] + proton [cytosol] + hydrogenphosphate [cytosol] + Zinc [cytosol] | several | 3.6.3.5 | - | -